DNA damage response > nonhomologous end-joining (NHEJ) repair > Ku70-Ku80 helicase complex > component KU80
Miscanthus sinensis, MapMan bin assignment (PLAZA 5.0)

Identifier: 14.4.1.2
Parent bin: DNA damage response > nonhomologous end-joining (NHEJ) repair > Ku70-Ku80 helicase complex

Genes assigned to this bin (2):
- Misin01G000300
- Misin16G027100
